L-tryptophan biosynthesis in Rubellimicrobium rubrum

Class: Amino-acid biosynthesis. Proteins placed by automatic annotation (unreviewed entries).

Sub-pathway: L-tryptophan from chorismate
Step 1 of 5: anthranilate synthase (EC 4.1.3.27). Genes: trpE (FHG66_19850, A0A5C4MNJ6)
  chorismate + L-glutamine = anthranilate + pyruvate + L-glutamate + H(+) [RHEA:21732]
Step 2 of 5: anthranilate phosphoribosyltransferase (EC 2.4.2.18). Genes: trpD (FHG66_00785, A0A5C4N2E5)
  N-(5-phospho-beta-D-ribosyl)anthranilate + diphosphate = 5-phospho-alpha-D-ribose 1-diphosphate + anthranilate [RHEA:11768]
Step 3 of 5: phosphoribosylanthranilate isomerase (EC 5.3.1.24). Genes: trpF (FHG66_12310, A0A5C4MWI9)
  N-(5-phospho-beta-D-ribosyl)anthranilate = 1-(2-carboxyphenylamino)-1-deoxy-D-ribulose 5-phosphate [RHEA:21540]
Step 4 of 5: indole-3-glycerol-phosphate synthase (EC 4.1.1.48). Genes: trpC (FHG66_00795, A0A5C4N3J6)
  1-(2-carboxyphenylamino)-1-deoxy-D-ribulose 5-phosphate + H(+) = (1S,2R)-1-C-(indol-3-yl)glycerol 3-phosphate + CO2 + H2O [RHEA:23476]
Step 5 of 5: tryptophan synthase (EC 4.2.1.20). Genes: trpB (FHG66_12305, A0A5C4MW49), trpA (FHG66_12260, A0A5C4MWI2)
  (1S,2R)-1-C-(indol-3-yl)glycerol 3-phosphate + L-serine = D-glyceraldehyde 3-phosphate + L-tryptophan + H2O [RHEA:10532]
